TRNA-queuosine biosynthesis in Nakamurella antarctica

Class: tRNA modification. Proteins placed by automatic annotation (unreviewed entries).

Member: tRNA-guanosine(34) preQ1 transglycosylase (EC 2.4.2.29). Genes: tgt (EH165_07585, A0A3G8ZL95)
  7-aminomethyl-7-carbaguanine + guanosine(34) in tRNA = 7-aminomethyl-7-carbaguanosine(34) in tRNA + guanine [RHEA:24104]
